A KEGG organism pathway
Organism: Thalassomonas actiniarum (Prokaryotes > Bacteria > other Gammaproteobacteria > Thalassomonas)
The steps and any description are KEGG's general ones. This genome's genes are matched to them by orthology.

Interactions and regulation (reference wiring, genes placed by orthology):
* SG35_006515 [iscS] activates SG35_024165 [TST].
* SG35_006515 [iscS] activates tusA.
* tusA activates tusD.
* tusD activates tusC and SG35_016055 [tusE].
* SG35_016055 [tusE] activates mnmA by binding.
* moaD binds SG35_002055 [moeB].
* moaD activates moaE.
* SG35_006515 [iscS] activates SG35_002055 [moeB].
* dsrH activates tusC.
* SG35_006515 [iscS] activates thiI.
* thiI binds SG35_004190 [thiF].
* thiS activates SG35_004190 [thiF].

Genes:
* SG35_006515: IscS subfamily cysteine desulfurase [K04487; EC 2.8.1.7]
* SG35_024165: sulfurtransferase [K01011; EC 2.8.1.1, 2.8.1.2]
* tusA (SG35_000035): sulfurtransferase TusA [K04085; EC 2.8.1.-]
* dsrH (SG35_016050): sulfurtransferase complex subunit TusB [K07237]
* tusC (SG35_016045): sulfurtransferase complex subunit TusC [K07236]
* tusD (SG35_016040): sulfurtransferase complex subunit TusD [K07235; EC 2.8.1.-]
* SG35_016055: TusE/DsrC/DsvC family sulfur relay protein [K11179; EC 2.8.1.-]
* mnmA (SG35_014915): tRNA 2-thiouridine(34) synthase MnmA [K00566; EC 2.8.1.13]
* moaE (SG35_004195): molybdopterin synthase catalytic subunit MoaE [K03635; EC 2.8.1.12]
* moaA (SG35_004220): GTP 3',8-cyclase MoaA [K03639; EC 4.1.99.22]
* moaD (SG35_004200): molybdopterin converting factor subunit 1 [K03636]
* SG35_002055: ThiF family adenylyltransferase [K21029; EC 2.7.7.80]
* moaC (SG35_004205): cyclic pyranopterin monophosphate synthase MoaC [K03637; EC 4.6.1.17]
* moaB (SG35_004210): molybdenum cofactor biosynthesis protein B [K03638; EC 2.7.7.75]
* thiI (SG35_005665): tRNA 4-thiouridine(8) synthase ThiI [K03151; EC 2.8.1.4]
* thiS (SG35_000740): sulfur carrier protein ThiS [K03154]
* SG35_004190: HesA/MoeB/ThiF family protein [K03148; EC 2.7.7.73]

Name of this pathway: Sulfur relay system - Thalassomonas actiniarum
KEGG pathway tact04122
Class: Genetic Information Processing > Folding, sorting and degradation

Ubiquitin and ubiquitin-like proteins (Ubls) are signalling messengers that control many cellular functions, such as cell proliferation, apoptosis, and DNA repair. It is suggested that Ub-protein modification evolved from prokaryotic sulfurtransfer systems. Molybdenum cofactor (Moco) and thiamin are sulfur-containing cofactors whose biosynthesis includes a key sulfur transfer step that uses unique sulfur carrier proteins, MoaD and ThiS. Ubiquitin, MoaD, and ThiS are all structurally related proteins whose C-termini are activated through adenylation by homologous E1-like enzymes. s2T biosynthesis may share similar chemistry with Moco and thiamin synthesis. In Saccharomyces cerevisiae, Urm1 and Uba4 function as part of a ubl protein conjugation system, though they have sequence homology to bacterial sulfur-transfer enzymes and the ability to function in sulfur transfer.
